One subsystem of Gut microbiome atlas model msp_1020, a genome-scale metabolic model of unclassified Lachnospiraceae (metagenomic species pangenome msp_1020): 11 reactions.
The model file names no subsystems; reactions are grouped by the subsystem or pathway that their identifiers have in BiGG, VMH, KEGG or MetaCyc, so a group may be only a fragment of its pathway.

- NAD + Sorbitol <-> NADH + H+ + D-Fructose in the cytosol. D-Glucitol:NAD+ 2-oxidoreductase (EC 1.1.1.14, 1.1.1.15), no gene assigned.
- GTP + D-Mannose1-phosphate <-> PPi + GDP-mannose in the cytosol. GTP:alpha-D-mannose-1-phosphate guanylyltransferase (EC 2.7.7.13), no gene assigned.
- GDP-mannose -> H2O + GDP-4-dehydro-D-rhamnose in the cytosol. GDPmannose 4,6-hydro-lyase (EC 4.2.1.47), no gene assigned.
- NADPH + H+ + GDP-4-dehydro-D-rhamnose -> NADP + GDP-L-fucose in the cytosol. GDP-L-fucose:NADP+ 4-oxidoreductase (3,5-epimerizing) (EC 1.1.1.271), no gene assigned.
- ATP + D-fructose-1-phosphate -> ADP + D-fructose-1,6-bisphosphate in the cytosol. ATP:D-fructose-1-phosphate 6-phosphotransferase (EC 2.7.1.56), no gene assigned.
- D-fructose-1-phosphate -> Glycerone-phosphate + D-Glyceraldehyde in the cytosol. D-Fructose 1-phosphate D-glyceraldehyde-3-phosphate-lyase (EC 4.1.2.13), no gene assigned.
- L-Fuculose1-phosphate <-> Glycerone-phosphate + L-Lactaldehyde in the cytosol. L-Fuculose-1-phosphate lactaldehyde-lyase (EC 4.1.2.17), no gene assigned.
- ATP + L-Rhamnulose <-> ADP + L-Rhamnulose 1-phosphate in the cytosol. ATP:L-rhamnulose 1-phosphotransferase (EC 2.7.1.5), no gene assigned.
- ATP + L-Fucose <-> ADP + L-Fucose 1-phosphate in the cytosol. ATP:6-deoxy-L-galactose 1-phosphotransferase (EC 2.7.1.52), no gene assigned.
- ATP + L-Fuculose -> ADP + L-Fuculose1-phosphate in the cytosol. ATP:L-fuculose 1-phosphotransferase (EC 2.7.1.51), no gene assigned.
- H+ + D-Mannose + Protein N-pros-phosphohistidine -> D-mannose-6-phosphate + Protein histidine in the cytosol. Protein-N(pai)-phosphohistidine:sugar N(pai)-phosphotransferase (EC 2.7.1.69), no gene assigned.

Subsystem: Fructose and mannose metabolism